L-proline degradation into L-glutamate in Acetobacter okinawensis

Class: Amino-acid degradation. Proteins placed by automatic annotation (unreviewed entries).

Sub-pathway: L-glutamate from L-proline
Step 2 of 2: L-glutamate gamma-semialdehyde dehydrogenase (EC 1.2.1.88); proline dehydrogenase (EC 1.5.5.2). Genes: putA (HK26_11780, A0A252BVV6)
  L-glutamate 5-semialdehyde + NAD(+) + H2O = L-glutamate + NADH + 2 H(+) [RHEA:30235]
  L-proline + a quinone = (S)-1-pyrroline-5-carboxylate + a quinol + H(+) [RHEA:23784]
